Transport in Anaerococcus nagyae
Subsystem of 1755241.3 (emmamglass/ProbioticsAndWomensHealth), a genome-scale metabolic model of Anaerococcus nagyae. It holds 46 reactions.
The model file names no subsystems; reactions are grouped by the subsystem or pathway that their identifiers have in BiGG, VMH, KEGG or MetaCyc, so a group may be only a fragment of its pathway.

- Nicotinamide [extracellular] ⇌ Nicotinamide [cytosol]. Nicotinamide Transport, no gene assigned.
- 2 H+ [extracellular] + 2 L-Leucine [extracellular] ⇌ 2 L-Leucine [cytosol] + 2 H+ [cytosol]. Cotransport of L-leucine and H+, no gene assigned.
- Thyminose [extracellular] ⇌ Thyminose [cytosol]. Trans-Rxnavi-26433.Ce.Brachyexp.2-Deoxyribose_2-Deoxyribose, no gene assigned.
- Nitrite [extracellular] + H+ [extracellular] ⇌ H+ [cytosol] + Nitrite [cytosol]. nitrite transport out via proton antiport, no gene assigned.
- L-Proline [extracellular] ⇌ L-Proline [cytosol]. L-proline transport via diffusion (extracellular to periplasm), no gene assigned.
- 2 L-Methionine [extracellular] + 2 H+ [extracellular] ⇌ 2 L-Methionine [cytosol] + 2 H+ [cytosol]. Cotransport of L-methionine and H+, no gene assigned.
- Thiamin [extracellular] + H2O [extracellular] + ATP [cytosol] → ADP [cytosol] + Phosphate [cytosol] + H+ [cytosol] + Thiamin [cytosol]. Thiamine Transport Via Abc System (EC 7.6.2.p), no gene assigned.
- Citrulline [extracellular] ⇌ Citrulline [cytosol]. TRANS-RXN-227.cm, no gene assigned.
- Mg [extracellular] + H2O [extracellular] + ATP [cytosol] → ADP [cytosol] + Phosphate [cytosol] + H+ [cytosol] + Mg [cytosol]. Mg2+-Importing Atpase (EC 3.6.3.2, 7.2.2.m), no gene assigned.
- BIOT [extracellular] + H2O [extracellular] + ATP [cytosol] → ADP [cytosol] + Phosphate [cytosol] + H+ [cytosol] + BIOT [cytosol]. Biotin ABC transporter, no gene assigned.
- L-Tyrosine [extracellular] + H2O [extracellular] + ATP [cytosol] → ADP [cytosol] + Phosphate [cytosol] + H+ [cytosol] + L-Tyrosine [cytosol]. ATP phosphohydrolase (polar-amino-acid-importing) (EC 3.6.3.21), no gene assigned.
- Folate [extracellular] ⇌ Folate [cytosol]. Folate Transport (Plasma Membrane), no gene assigned.
- L-Valine [extracellular] + H2O [extracellular] + ATP [cytosol] → L-Valine [cytosol] + ADP [cytosol] + Phosphate [cytosol] + H+ [cytosol]. Nonpolar-Amino-Acid-Transporting Atpase (EC 3.6.3.22), no gene assigned.
- Mn2+ [extracellular] + H2O [extracellular] + ATP [cytosol] ⇌ Mn2+ [cytosol] + ADP [cytosol] + Phosphate [cytosol] + H+ [cytosol]. Abc-Type Manganese Permease Complex (EC 3.6.3.35, 3.A.1.15.-, 7.2.2.c), no gene assigned.
- Inosine [extracellular] ⇌ Inosine [cytosol]. inosine transport via diffusion (extracellular to periplasm), no gene assigned.
- Riboflavin [extracellular] ⇌ Riboflavin [cytosol]. Riboflavin permease, no gene assigned.
- 2 L-Phenylalanine [extracellular] + 2 H+ [extracellular] ⇌ 2 L-Phenylalanine [cytosol] + 2 H+ [cytosol]. Cotransport of L-phenylalanine and H+, no gene assigned.
- 2 NADPH [cytosol] + O2 [cytosol] + 14 H+ [cytosol] → 2 H2O [extracellular] + 2 NADP [cytosol] + 12 H+ [extracellular]. Light_rxn_1, no gene assigned.
- Adenosine [extracellular] ⇌ Adenosine [cytosol]. Trans-Rxnavi-26458.Ce.Brachyexp.Adenosine_Adenosine, no gene assigned.
- Co2+ [extracellular] ⇌ Co2+ [cytosol]. cobalt (Co+2) transport via diffusion (extracellular to periplasm), no gene assigned.
- PAN [extracellular] ⇌ PAN [cytosol]. Pantothenate transport via diffusion (extracellular to periplasm), no gene assigned.
- L-Tryptophan [extracellular] ⇌ L-Tryptophan [cytosol]. tryptophan uptake, no gene assigned.
- H2CO3 [extracellular] + Na+ [extracellular] ⇌ H2CO3 [cytosol] + Na+ [cytosol]. bicarbonate transport (Na/HCO3 cotransport), no gene assigned.
- H+ [extracellular] + H2CO3 [extracellular] ⇌ H+ [cytosol] + H2CO3 [cytosol]. hco3 transport, no gene assigned.
- H+ [extracellular] + methanesulfonate [extracellular] ⇌ H+ [cytosol] + methanesulfonate [cytosol]. Methanesulfonic acid transport via proton symport, no gene assigned.
- 2 H+ [extracellular] + 2 L-Histidine [extracellular] ⇌ 2 H+ [cytosol] + 2 L-Histidine [cytosol]. Cotransport of L-histidine and H+, no gene assigned.
- D-glucose-6-phosphate [extracellular] + H+ [extracellular] ⇌ H+ [cytosol] + D-glucose-6-phosphate [cytosol]. D-Glucose 6-phosphate transport via proton symport, no gene assigned.
- D-glucose-6-phosphate [extracellular] + 2 Phosphate [extracellular] ⇌ 2 Phosphate [cytosol] + D-glucose-6-phosphate [cytosol]. Glucose-6-phosphate transport via phosphate antiport, no gene assigned.
- 2 H+ [extracellular] + 2 L-Cysteine [extracellular] ⇌ 2 H+ [cytosol] + 2 L-Cysteine [cytosol]. Cotransport of L-cysteine and H+, no gene assigned.
- 2 Cl- [extracellular] + H+ [extracellular] ⇌ H+ [cytosol] + 2 Cl- [cytosol]. Chloride/Proton Antiport, no gene assigned.
- 3 Menaquinol 8 [extracellular] + H+ [extracellular] + Nitrite [extracellular] → 3 Menaquinone 8 [cytosol] + 2 H2O [cytosol] + NH3 [cytosol]. nitrite Reductase (Menaquinole-8, periplasm), no gene assigned.
- Trithionate [extracellular] + Menaquinol 8 [extracellular] ⇌ Sulfite [cytosol] + H2S2O3 [cytosol] + Menaquinone 8 [cytosol]. Trithionate Reductase, no gene assigned.
- Ca2+ [extracellular] + H2O [extracellular] + ATP [cytosol] ⇌ ADP [cytosol] + Phosphate [cytosol] + Ca2+ [cytosol] + H+ [cytosol]. calcium efflux  via ABC system (EC 3.6.3.-, 3.6.3.8, 7.2.2.h), no gene assigned.
- Thyminose [extracellular] + H2O [extracellular] + ATP [cytosol] → ADP [cytosol] + Phosphate [cytosol] + H+ [cytosol] + Thyminose [cytosol]. Monosaccharide-Transporting Atpase (EC 3.6.3.17), no gene assigned.
- Deoxycytidine [extracellular] ⇌ Deoxycytidine [cytosol]. deoxycytidine transport via diffusion (extracellular to periplasm), no gene assigned.
- Pyridoxol [extracellular] ⇌ Pyridoxol [cytosol]. Vitamin B6 Transport (Plasma Membrane), no gene assigned.
- H2O [extracellular] + ATP [cytosol] + L-Asparagine [extracellular] → ADP [cytosol] + Phosphate [cytosol] + H+ [cytosol] + L-Asparagine [cytosol]. L-asparagine transport via ABC system (periplasm) (EC 3.6.3.21), no gene assigned.
- L-Glutamate [extracellular] + L-Aspartate [extracellular] ⇌ L-Glutamate [cytosol] + L-Aspartate [cytosol]. aspartate-glutamate peroxisomal shuttle, no gene assigned.
- L-Arginine [extracellular] + L-Glutamine [extracellular] ⇌ L-Arginine [cytosol] + L-Glutamine [cytosol]. sodium independent glutamine/arginine exchange, no gene assigned.
- D-Glucose [extracellular] + Phosphoenolpyruvate [cytosol] → Pyruvate [cytosol] + D-glucose-6-phosphate [cytosol]. D-Glucose Transport Via Pep:Pyr Pts, no gene assigned.
- 2 Glycine [extracellular] + 2 H+ [extracellular] ⇌ 2 Glycine [cytosol] + 2 H+ [cytosol]. Cotransport of L-glycine and H+, no gene assigned.
- 2 L-Alanine [extracellular] + 2 H+ [extracellular] ⇌ 2 L-Alanine [cytosol] + 2 H+ [cytosol]. Cotransport of L-alanine and H+, no gene assigned.
- H+ [extracellular] + L-Threonine [extracellular] ⇌ H+ [cytosol] + L-Threonine [cytosol]. Trans-Rxnbwi-115637.Ce.Maizeexp.Thr_Thr, no gene assigned.
- L-Lysine [extracellular] + H2O [extracellular] + ATP [cytosol] → ADP [cytosol] + Phosphate [cytosol] + L-Lysine [cytosol] + H+ [cytosol]. Atp Phosphohydrolase (Polar-Amino-Acid-Importing) (EC 3.6.3.21), no gene assigned.
- H+ [extracellular] + L-Isoleucine [extracellular] ⇌ H+ [cytosol] + L-Isoleucine [cytosol]. Trans-Rxnbwi-115637.Ce.Maizeexp.Ile_Ile, no gene assigned.
- 2 L-Serine [extracellular] + 2 H+ [extracellular] ⇌ 2 L-Serine [cytosol] + 2 H+ [cytosol]. Cotransport of L-serine and H+, no gene assigned.